Organism: Actinidia chinensis
Source: MapMan bin assignment (PLAZA 5.0)

Biosynthesis (10):
Actinidia03662 Actinidia12170 Actinidia13661 Actinidia13745 Actinidia14887 Actinidia20104 Actinidia28114 Actinidia32009 Actinidia33210 Actinidia38601

Export (1):
Actinidia03625

Exine formation (4):
Actinidia13780, Actinidia20787, Actinidia22108, Actinidia30577

MapMan bin: Cell wall organisation > sporopollenin
Identifier: 21.8
Parent bin: Cell wall organisation
Child terms with annotated genes: Cell wall organisation > sporopollenin > biosynthesis (10); Cell wall organisation > sporopollenin > export (1); Cell wall organisation > sporopollenin > exine wall formation (4)
